L-arginine degradation via AST pathway in Novosphingobium fluoreni

Class: Amino-acid degradation. Proteins placed by automatic annotation (unreviewed entries).

Sub-pathway: L-glutamate and succinate from L-arginine
Step 2 of 5: N-succinylarginine dihydrolase (EC 3.5.3.23). Genes: astB (GGR39_001701, A0A7W6FYB1)
  N(2)-succinyl-L-arginine + 2 H2O + 2 H(+) = N(2)-succinyl-L-ornithine + 2 NH4(+) + CO2 [RHEA:19533]
